Pyridoxal 5'-phosphate salvage in Clohesyomyces aquaticus

Class: Cofactor metabolism. Proteins placed by automatic annotation (unreviewed entries).

Other members. Genes: BCR34DRAFT_553138 (A0A1Y2A931)
